# Novobiocin biosynthesis - Nautilia sp. PV-1
KEGG pathway nap00401
Organism: Nautilia sp. PV-1 (Prokaryotes > Bacteria > Campylobacterota > Nautilia)
Genes are placed on KEGG's reference pathway by orthology. The organism may not use every step.
Class: Metabolism > Biosynthesis of other secondary metabolites

## Reactions
- L-Tyrosine <=> 3-(4-Hydroxyphenyl)pyruvate. L-Tyrosine + 2-Oxoglutarate <=> 3-(4-Hydroxyphenyl)pyruvate + L-Glutamate (R00734, EC 2.6.1.1, 2.6.1.9). Catalysed by aspartate aminotransferase: C3L23_04250; histidinol-phosphate aminotransferase: C3L23_05640.
- Prephenate => 3-(4-Hydroxyphenyl)pyruvate. Prephenate + NAD+ <=> 3-(4-Hydroxyphenyl)pyruvate + CO2 + NADH + H+ (R01728, EC 1.3.1.12). Catalysed by prephenate dehydrogenase: C3L23_07715.
